Pavir.4KG377700 targets (part 1 of 4)
Panicum virgatum, PlantRegMap

Genes with the motif in their promoter (4830):
Pavir.1KG001000, Pavir.1KG001900, Pavir.1KG003000, Pavir.1KG004500, Pavir.1KG005000, Pavir.1KG006300, Pavir.1KG006400, Pavir.1KG006800, Pavir.1KG008200, Pavir.1KG010400, Pavir.1KG013900, Pavir.1KG015200, Pavir.1KG015300, Pavir.1KG015400, Pavir.1KG015500, Pavir.1KG017800, Pavir.1KG017900, Pavir.1KG018700, Pavir.1KG018800, Pavir.1KG020400, Pavir.1KG024800, Pavir.1KG026000, Pavir.1KG028800, Pavir.1KG048000, Pavir.1KG048100,
Pavir.1KG050300, Pavir.1KG052800, Pavir.1KG056700, Pavir.1KG058700, Pavir.1KG063700, Pavir.1KG064600, Pavir.1KG064800, Pavir.1KG065900, Pavir.1KG067700, Pavir.1KG068600, Pavir.1KG070100, Pavir.1KG075900, Pavir.1KG076000, Pavir.1KG077800, Pavir.1KG078200, Pavir.1KG080100, Pavir.1KG080700, Pavir.1KG081000, Pavir.1KG085100, Pavir.1KG093300, Pavir.1KG095000, Pavir.1KG096300, Pavir.1KG096500, Pavir.1KG097200, Pavir.1KG098700,
Pavir.1KG100100, Pavir.1KG101900, Pavir.1KG102600, Pavir.1KG102800, Pavir.1KG104800, Pavir.1KG105300, Pavir.1KG107000, Pavir.1KG119400, Pavir.1KG119500, Pavir.1KG122100, Pavir.1KG122700, Pavir.1KG123500, Pavir.1KG124600, Pavir.1KG128500, Pavir.1KG129700, Pavir.1KG137200, Pavir.1KG143300, Pavir.1KG145300, Pavir.1KG145900, Pavir.1KG154300, Pavir.1KG160500, Pavir.1KG161600, Pavir.1KG168000, Pavir.1KG168200, Pavir.1KG172000,
Pavir.1KG177600, Pavir.1KG179700, Pavir.1KG179800, Pavir.1KG183000, Pavir.1KG186100, Pavir.1KG186200, Pavir.1KG187900, Pavir.1KG188500, Pavir.1KG188600, Pavir.1KG189800, Pavir.1KG191500, Pavir.1KG193700, Pavir.1KG194400, Pavir.1KG195000, Pavir.1KG195300, Pavir.1KG195900, Pavir.1KG197200, Pavir.1KG200700, Pavir.1KG206900, Pavir.1KG207900, Pavir.1KG208100, Pavir.1KG209100, Pavir.1KG209300, Pavir.1KG210000, Pavir.1KG211400,
Pavir.1KG212400, Pavir.1KG214100, Pavir.1KG220000, Pavir.1KG221200, Pavir.1KG224800, Pavir.1KG226700, Pavir.1KG230300, Pavir.1KG232300, Pavir.1KG237900, Pavir.1KG238600, Pavir.1KG243900, Pavir.1KG246200, Pavir.1KG247200, Pavir.1KG247700, Pavir.1KG252000, Pavir.1KG258100, Pavir.1KG259400, Pavir.1KG266300, Pavir.1KG268000, Pavir.1KG268100, Pavir.1KG268200, Pavir.1KG269700, Pavir.1KG270900, Pavir.1KG271700, Pavir.1KG272700,
Pavir.1KG275800, Pavir.1KG279200, Pavir.1KG283000, Pavir.1KG283400, Pavir.1KG285400, Pavir.1KG288600, Pavir.1KG290100, Pavir.1KG292500, Pavir.1KG294500, Pavir.1KG297100, Pavir.1KG298300, Pavir.1KG300900, Pavir.1KG301800, Pavir.1KG306400, Pavir.1KG306900, Pavir.1KG307000, Pavir.1KG309800, Pavir.1KG311800, Pavir.1KG312100, Pavir.1KG316600, Pavir.1KG318300, Pavir.1KG319900, Pavir.1KG320300, Pavir.1KG320700, Pavir.1KG321800,
Pavir.1KG323300, Pavir.1KG324200, Pavir.1KG324600, Pavir.1KG331000, Pavir.1KG332400, Pavir.1KG333000, Pavir.1KG333200, Pavir.1KG336900, Pavir.1KG342700, Pavir.1KG344700, Pavir.1KG358700, Pavir.1KG358800, Pavir.1KG359200, Pavir.1KG360000, Pavir.1KG361400, Pavir.1KG364700, Pavir.1KG366600, Pavir.1KG370300, Pavir.1KG370800, Pavir.1KG373900, Pavir.1KG374700, Pavir.1KG375900, Pavir.1KG381500, Pavir.1KG382600, Pavir.1KG389900,
Pavir.1KG390700, Pavir.1KG391900, Pavir.1KG392000, Pavir.1KG396100, Pavir.1KG396200, Pavir.1KG399800, Pavir.1KG408200, Pavir.1KG408300, Pavir.1KG409100, Pavir.1KG410500, Pavir.1KG412200, Pavir.1KG414400, Pavir.1KG415200, Pavir.1KG417200, Pavir.1KG418100, Pavir.1KG420300, Pavir.1KG422300, Pavir.1KG425900, Pavir.1KG428000, Pavir.1KG428200, Pavir.1KG431000, Pavir.1KG435400, Pavir.1KG435800, Pavir.1KG442000, Pavir.1KG444000,
Pavir.1KG445400, Pavir.1KG445800, Pavir.1KG448700, Pavir.1KG448800, Pavir.1KG449200, Pavir.1KG449400, Pavir.1KG453100, Pavir.1KG453200, Pavir.1KG457400, Pavir.1KG459100, Pavir.1KG464500, Pavir.1KG465900, Pavir.1KG466800, Pavir.1KG471200, Pavir.1KG472400, Pavir.1KG473700, Pavir.1KG476500, Pavir.1KG479900, Pavir.1KG482100, Pavir.1KG483000, Pavir.1KG483600, Pavir.1KG489300, Pavir.1KG489400, Pavir.1KG491700, Pavir.1KG492500,
Pavir.1KG493600, Pavir.1KG500100, Pavir.1KG502000, Pavir.1KG502200, Pavir.1KG504000, Pavir.1KG506900, Pavir.1KG508600, Pavir.1KG509300, Pavir.1KG509700, Pavir.1KG511400, Pavir.1KG515000, Pavir.1KG515100, Pavir.1KG517900, Pavir.1KG526600, Pavir.1KG527600, Pavir.1KG528400, Pavir.1KG528700, Pavir.1KG532000, Pavir.1KG532900, Pavir.1KG537600, Pavir.1KG538000, Pavir.1KG538400, Pavir.1KG538700, Pavir.1KG539100, Pavir.1KG544100,
Pavir.1KG547100, Pavir.1KG547400, Pavir.1KG549700, Pavir.1KG549900, Pavir.1KG550500, Pavir.1KG552500, Pavir.1KG553100, Pavir.1KG556600, Pavir.1KG556900, Pavir.1KG557500, Pavir.1NG001300, Pavir.1NG002500, Pavir.1NG003700, Pavir.1NG004400, Pavir.1NG006000, Pavir.1NG006800, Pavir.1NG008300, Pavir.1NG009800, Pavir.1NG010000, Pavir.1NG014100, Pavir.1NG018100, Pavir.1NG023300, Pavir.1NG024200, Pavir.1NG024300, Pavir.1NG024400,
Pavir.1NG024900, Pavir.1NG026800, Pavir.1NG026900, Pavir.1NG029600, Pavir.1NG034100, Pavir.1NG035000, Pavir.1NG035200, Pavir.1NG037800, Pavir.1NG040600, Pavir.1NG042000, Pavir.1NG045400, Pavir.1NG050100, Pavir.1NG050800, Pavir.1NG052300, Pavir.1NG053100, Pavir.1NG054500, Pavir.1NG055800, Pavir.1NG059000, Pavir.1NG064800, Pavir.1NG068300, Pavir.1NG069200, Pavir.1NG070600, Pavir.1NG073300, Pavir.1NG073700, Pavir.1NG076000,
Pavir.1NG082800, Pavir.1NG083200, Pavir.1NG091600, Pavir.1NG091700, Pavir.1NG093000, Pavir.1NG093300, Pavir.1NG104600, Pavir.1NG105700, Pavir.1NG107000, Pavir.1NG109700, Pavir.1NG110600, Pavir.1NG112400, Pavir.1NG115200, Pavir.1NG115600, Pavir.1NG117700, Pavir.1NG121600, Pavir.1NG121800, Pavir.1NG122000, Pavir.1NG124900, Pavir.1NG126700, Pavir.1NG128800, Pavir.1NG131000, Pavir.1NG131100, Pavir.1NG131500, Pavir.1NG136200,
Pavir.1NG137000, Pavir.1NG137700, Pavir.1NG142300, Pavir.1NG148200, Pavir.1NG150500, Pavir.1NG158000, Pavir.1NG161100, Pavir.1NG164700, Pavir.1NG167500, Pavir.1NG170600, Pavir.1NG171500, Pavir.1NG174600, Pavir.1NG174700, Pavir.1NG174900, Pavir.1NG175700, Pavir.1NG180000, Pavir.1NG181300, Pavir.1NG181700, Pavir.1NG185600, Pavir.1NG186000, Pavir.1NG186900, Pavir.1NG189000, Pavir.1NG190400, Pavir.1NG191100, Pavir.1NG191500,
Pavir.1NG193800, Pavir.1NG194200, Pavir.1NG194900, Pavir.1NG200300, Pavir.1NG200400, Pavir.1NG201200, Pavir.1NG202600, Pavir.1NG206600, Pavir.1NG207500, Pavir.1NG209400, Pavir.1NG209700, Pavir.1NG216600, Pavir.1NG219400, Pavir.1NG219500, Pavir.1NG221900, Pavir.1NG226900, Pavir.1NG228300, Pavir.1NG229000, Pavir.1NG231500, Pavir.1NG232300, Pavir.1NG233900, Pavir.1NG234900, Pavir.1NG235500, Pavir.1NG241200, Pavir.1NG242600,
Pavir.1NG248800, Pavir.1NG249000, Pavir.1NG250900, Pavir.1NG251000, Pavir.1NG252800, Pavir.1NG253700, Pavir.1NG256800, Pavir.1NG257000, Pavir.1NG257300, Pavir.1NG257500, Pavir.1NG258200, Pavir.1NG258400, Pavir.1NG258900, Pavir.1NG261900, Pavir.1NG262000, Pavir.1NG264700, Pavir.1NG273300, Pavir.1NG277500, Pavir.1NG279400, Pavir.1NG288200, Pavir.1NG288400, Pavir.1NG291100, Pavir.1NG292700, Pavir.1NG300700, Pavir.1NG303100,
Pavir.1NG305900, Pavir.1NG306100, Pavir.1NG313300, Pavir.1NG316600, Pavir.1NG318300, Pavir.1NG318600, Pavir.1NG321800, Pavir.1NG323300, Pavir.1NG328700, Pavir.1NG329100, Pavir.1NG335200, Pavir.1NG335400, Pavir.1NG341000, Pavir.1NG341100, Pavir.1NG343100, Pavir.1NG344800, Pavir.1NG355500, Pavir.1NG357800, Pavir.1NG361000, Pavir.1NG362400, Pavir.1NG368400, Pavir.1NG371900, Pavir.1NG373500, Pavir.1NG375300, Pavir.1NG378200,
Pavir.1NG383800, Pavir.1NG384500, Pavir.1NG385600, Pavir.1NG388600, Pavir.1NG392500, Pavir.1NG393800, Pavir.1NG394500, Pavir.1NG394700, Pavir.1NG410100, Pavir.1NG411900, Pavir.1NG415600, Pavir.1NG419700, Pavir.1NG420500, Pavir.1NG428200, Pavir.1NG430300, Pavir.1NG436300, Pavir.1NG437800, Pavir.1NG441200, Pavir.1NG441600, Pavir.1NG442700, Pavir.1NG444100, Pavir.1NG445200, Pavir.1NG445700, Pavir.1NG446100, Pavir.1NG448200,
Pavir.1NG450500, Pavir.1NG453300, Pavir.1NG458100, Pavir.1NG458400, Pavir.1NG458700, Pavir.1NG459100, Pavir.1NG466100, Pavir.1NG468100, Pavir.1NG472600, Pavir.1NG473200, Pavir.1NG475100, Pavir.1NG477600, Pavir.1NG477900, Pavir.1NG480000, Pavir.1NG481400, Pavir.1NG485900, Pavir.1NG487800, Pavir.1NG492900, Pavir.1NG494800, Pavir.1NG495800, Pavir.1NG499600, Pavir.1NG500900, Pavir.1NG503700, Pavir.1NG505400, Pavir.1NG505500,
Pavir.1NG508000, Pavir.1NG508400, Pavir.1NG511600, Pavir.1NG530200, Pavir.1NG545100, Pavir.1NG545300, Pavir.1NG546300, Pavir.1NG546400, Pavir.1NG546700, Pavir.1NG548000, Pavir.1NG550500, Pavir.1NG550700, Pavir.1NG554300, Pavir.1NG555400, Pavir.1NG561400, Pavir.1NG562100, Pavir.1NG562400, Pavir.1NG563400, Pavir.1NG564400, Pavir.2KG000700, Pavir.2KG001500, Pavir.2KG002600, Pavir.2KG003400, Pavir.2KG009100, Pavir.2KG009900,
Pavir.2KG011000, Pavir.2KG012500, Pavir.2KG012600, Pavir.2KG013300, Pavir.2KG013900, Pavir.2KG015900, Pavir.2KG016700, Pavir.2KG016800, Pavir.2KG017100, Pavir.2KG017200, Pavir.2KG017300, Pavir.2KG018900, Pavir.2KG020600, Pavir.2KG021800, Pavir.2KG022300, Pavir.2KG023500, Pavir.2KG026600, Pavir.2KG026800, Pavir.2KG029700, Pavir.2KG031500, Pavir.2KG034000, Pavir.2KG038900, Pavir.2KG040500, Pavir.2KG047600, Pavir.2KG049900,
Pavir.2KG050000, Pavir.2KG051200, Pavir.2KG052500, Pavir.2KG053100, Pavir.2KG054100, Pavir.2KG055700, Pavir.2KG060400, Pavir.2KG060600, Pavir.2KG060800, Pavir.2KG061100, Pavir.2KG061600, Pavir.2KG064200, Pavir.2KG066500, Pavir.2KG067000, Pavir.2KG067200, Pavir.2KG068500, Pavir.2KG068600, Pavir.2KG069100, Pavir.2KG070600, Pavir.2KG075800, Pavir.2KG076000, Pavir.2KG076100, Pavir.2KG083800, Pavir.2KG084200, Pavir.2KG084400,
Pavir.2KG084900, Pavir.2KG085100, Pavir.2KG089500, Pavir.2KG089600, Pavir.2KG090800, Pavir.2KG096700, Pavir.2KG097600, Pavir.2KG100700, Pavir.2KG101000, Pavir.2KG105200, Pavir.2KG108200, Pavir.2KG109100, Pavir.2KG109700, Pavir.2KG110500, Pavir.2KG112400, Pavir.2KG113600, Pavir.2KG113700, Pavir.2KG114600, Pavir.2KG114800, Pavir.2KG117300, Pavir.2KG119700, Pavir.2KG120800, Pavir.2KG120900, Pavir.2KG122600, Pavir.2KG128100,
Pavir.2KG128400, Pavir.2KG130600, Pavir.2KG138500, Pavir.2KG138900, Pavir.2KG140500, Pavir.2KG141800, Pavir.2KG144300, Pavir.2KG145000, Pavir.2KG145800, Pavir.2KG147700, Pavir.2KG147800, Pavir.2KG149300, Pavir.2KG149900, Pavir.2KG153800, Pavir.2KG156600, Pavir.2KG156800, Pavir.2KG157900, Pavir.2KG158500, Pavir.2KG159100, Pavir.2KG159200, Pavir.2KG159500, Pavir.2KG159900, Pavir.2KG160300, Pavir.2KG161000, Pavir.2KG163900,
Pavir.2KG164000, Pavir.2KG165500, Pavir.2KG167200, Pavir.2KG167900, Pavir.2KG170600, Pavir.2KG179300, Pavir.2KG181400, Pavir.2KG182900, Pavir.2KG183000, Pavir.2KG184200, Pavir.2KG187200, Pavir.2KG191400, Pavir.2KG194800, Pavir.2KG195900, Pavir.2KG198300, Pavir.2KG199700, Pavir.2KG200900, Pavir.2KG201500, Pavir.2KG202000, Pavir.2KG203000, Pavir.2KG204700, Pavir.2KG209400, Pavir.2KG211300, Pavir.2KG214700, Pavir.2KG214800,
Pavir.2KG217400, Pavir.2KG218000, Pavir.2KG222500, Pavir.2KG223000, Pavir.2KG224600, Pavir.2KG225400, Pavir.2KG237900, Pavir.2KG238400, Pavir.2KG239900, Pavir.2KG242500, Pavir.2KG243400, Pavir.2KG245500, Pavir.2KG247500, Pavir.2KG248800, Pavir.2KG253800, Pavir.2KG256800, Pavir.2KG256900, Pavir.2KG257800, Pavir.2KG261400, Pavir.2KG264200, Pavir.2KG265700, Pavir.2KG272600, Pavir.2KG273900, Pavir.2KG277600, Pavir.2KG277700,
Pavir.2KG277800, Pavir.2KG280000, Pavir.2KG281200, Pavir.2KG282800, Pavir.2KG285700, Pavir.2KG286600, Pavir.2KG288200, Pavir.2KG291600, Pavir.2KG293800, Pavir.2KG295700, Pavir.2KG301600, Pavir.2KG305000, Pavir.2KG306300, Pavir.2KG307500, Pavir.2KG309000, Pavir.2KG312100, Pavir.2KG315100, Pavir.2KG318100, Pavir.2KG319700, Pavir.2KG320500, Pavir.2KG321100, Pavir.2KG322300, Pavir.2KG323000, Pavir.2KG325000, Pavir.2KG327300,
Pavir.2KG328300, Pavir.2KG328700, Pavir.2KG334500, Pavir.2KG334800, Pavir.2KG338200, Pavir.2KG340100, Pavir.2KG342100, Pavir.2KG343200, Pavir.2KG351200, Pavir.2KG351500, Pavir.2KG354700, Pavir.2KG357300, Pavir.2KG359900, Pavir.2KG360300, Pavir.2KG361600, Pavir.2KG365300, Pavir.2KG367800, Pavir.2KG370700, Pavir.2KG372600, Pavir.2KG372800, Pavir.2KG375000, Pavir.2KG379400, Pavir.2KG380100, Pavir.2KG383400, Pavir.2KG383900,
Pavir.2KG385300, Pavir.2KG387500, Pavir.2KG392200, Pavir.2KG392700, Pavir.2KG393600, Pavir.2KG395000, Pavir.2KG398500, Pavir.2KG398800, Pavir.2KG401600, Pavir.2KG406900, Pavir.2KG408500, Pavir.2KG414700, Pavir.2KG418800, Pavir.2KG419100, Pavir.2KG419200, Pavir.2KG421500, Pavir.2KG423500, Pavir.2KG425700, Pavir.2KG426000, Pavir.2KG434000, Pavir.2KG438100, Pavir.2KG440000, Pavir.2KG440200, Pavir.2KG441200, Pavir.2KG441700,
Pavir.2KG442400, Pavir.2KG447500, Pavir.2KG457900, Pavir.2KG459200, Pavir.2KG460500, Pavir.2KG460600, Pavir.2KG463400, Pavir.2KG467500, Pavir.2KG468100, Pavir.2KG468500, Pavir.2KG471300, Pavir.2KG472000, Pavir.2KG474400, Pavir.2KG478800, Pavir.2KG479000, Pavir.2KG480900, Pavir.2KG484800, Pavir.2KG485200, Pavir.2KG490300, Pavir.2KG493500, Pavir.2KG494600, Pavir.2KG495300, Pavir.2KG500700, Pavir.2KG501800, Pavir.2KG503100,
Pavir.2KG506300, Pavir.2KG510500, Pavir.2KG511600, Pavir.2KG511800, Pavir.2KG525500, Pavir.2KG529500, Pavir.2KG530400, Pavir.2KG531100, Pavir.2KG532900, Pavir.2KG533300, Pavir.2KG533500, Pavir.2KG534900, Pavir.2KG535200, Pavir.2KG542800, Pavir.2KG546200, Pavir.2KG546900, Pavir.2KG549900, Pavir.2KG551700, Pavir.2KG554900, Pavir.2KG556200, Pavir.2KG559800, Pavir.2KG560800, Pavir.2KG561300, Pavir.2KG562900, Pavir.2KG569400,
Pavir.2KG569900, Pavir.2KG571600, Pavir.2KG572900, Pavir.2KG574800, Pavir.2KG576800, Pavir.2KG577600, Pavir.2KG579000, Pavir.2KG582900, Pavir.2KG586900, Pavir.2KG588000, Pavir.2KG590400, Pavir.2KG594300, Pavir.2KG594400, Pavir.2NG002300, Pavir.2NG003400, Pavir.2NG004400, Pavir.2NG005700, Pavir.2NG006300, Pavir.2NG008700, Pavir.2NG009500, Pavir.2NG010500, Pavir.2NG011600, Pavir.2NG012300, Pavir.2NG014000, Pavir.2NG023800,
Pavir.2NG023900, Pavir.2NG028500, Pavir.2NG029200, Pavir.2NG029900, Pavir.2NG030500, Pavir.2NG036200, Pavir.2NG038900, Pavir.2NG039300, Pavir.2NG040300, Pavir.2NG042600, Pavir.2NG045800, Pavir.2NG048000, Pavir.2NG049300, Pavir.2NG049900, Pavir.2NG051200, Pavir.2NG052500, Pavir.2NG052800, Pavir.2NG053800, Pavir.2NG056700, Pavir.2NG059600, Pavir.2NG059700, Pavir.2NG062200, Pavir.2NG062900, Pavir.2NG063700, Pavir.2NG066400,
Pavir.2NG066500, Pavir.2NG068000, Pavir.2NG074200, Pavir.2NG076200, Pavir.2NG076300, Pavir.2NG078900, Pavir.2NG079000, Pavir.2NG082300, Pavir.2NG083400, Pavir.2NG086600, Pavir.2NG087600, Pavir.2NG088600, Pavir.2NG091200, Pavir.2NG092700, Pavir.2NG097000, Pavir.2NG098100, Pavir.2NG098500, Pavir.2NG099700, Pavir.2NG100400, Pavir.2NG100600, Pavir.2NG102000, Pavir.2NG102400, Pavir.2NG102600, Pavir.2NG103800, Pavir.2NG104000,
Pavir.2NG110700, Pavir.2NG112700, Pavir.2NG113300, Pavir.2NG117700, Pavir.2NG120200, Pavir.2NG120800, Pavir.2NG121200, Pavir.2NG122000, Pavir.2NG128000, Pavir.2NG129200, Pavir.2NG133900, Pavir.2NG134200, Pavir.2NG136300, Pavir.2NG136900, Pavir.2NG137000, Pavir.2NG137900, Pavir.2NG138000, Pavir.2NG145400, Pavir.2NG145500, Pavir.2NG146900, Pavir.2NG147000, Pavir.2NG147100, Pavir.2NG150800, Pavir.2NG151000, Pavir.2NG151400,
Pavir.2NG153900, Pavir.2NG156300, Pavir.2NG157200, Pavir.2NG157300, Pavir.2NG158500, Pavir.2NG159400, Pavir.2NG159500, Pavir.2NG160500, Pavir.2NG162000, Pavir.2NG168200, Pavir.2NG173200, Pavir.2NG174900, Pavir.2NG175800, Pavir.2NG176300, Pavir.2NG176900, Pavir.2NG177300, Pavir.2NG179200, Pavir.2NG180400, Pavir.2NG180900, Pavir.2NG182600, Pavir.2NG186800, Pavir.2NG188200, Pavir.2NG188400, Pavir.2NG190600, Pavir.2NG191800,
Pavir.2NG193400, Pavir.2NG196800, Pavir.2NG197300, Pavir.2NG198600, Pavir.2NG202300, Pavir.2NG202400, Pavir.2NG204200, Pavir.2NG205400, Pavir.2NG206400, Pavir.2NG206700, Pavir.2NG206800, Pavir.2NG207100, Pavir.2NG207400, Pavir.2NG208900, Pavir.2NG209800, Pavir.2NG211700, Pavir.2NG213800, Pavir.2NG221900, Pavir.2NG223400, Pavir.2NG224100, Pavir.2NG225600, Pavir.2NG232000, Pavir.2NG235000, Pavir.2NG236200, Pavir.2NG236800,
Pavir.2NG244300, Pavir.2NG246400, Pavir.2NG247800, Pavir.2NG247900, Pavir.2NG251000, Pavir.2NG257200, Pavir.2NG257900, Pavir.2NG258000, Pavir.2NG260500, Pavir.2NG261900, Pavir.2NG262100, Pavir.2NG274400, Pavir.2NG278600, Pavir.2NG280200, Pavir.2NG285100, Pavir.2NG298200, Pavir.2NG300200, Pavir.2NG302500, Pavir.2NG302800, Pavir.2NG306500, Pavir.2NG307400, Pavir.2NG310900, Pavir.2NG311200, Pavir.2NG311900, Pavir.2NG312100,
Pavir.2NG314400, Pavir.2NG314700, Pavir.2NG316500, Pavir.2NG322100, Pavir.2NG326000, Pavir.2NG327200, Pavir.2NG328400, Pavir.2NG331200, Pavir.2NG332700, Pavir.2NG334400, Pavir.2NG336000, Pavir.2NG337800, Pavir.2NG341500, Pavir.2NG345300, Pavir.2NG347000, Pavir.2NG347800, Pavir.2NG349300, Pavir.2NG351600, Pavir.2NG353100, Pavir.2NG354700, Pavir.2NG356800, Pavir.2NG360200, Pavir.2NG361300, Pavir.2NG363500, Pavir.2NG365800,
Pavir.2NG366100, Pavir.2NG366600, Pavir.2NG375700, Pavir.2NG378100, Pavir.2NG378500, Pavir.2NG378600, Pavir.2NG378800, Pavir.2NG383100, Pavir.2NG386000, Pavir.2NG386600, Pavir.2NG388900, Pavir.2NG394700, Pavir.2NG396300, Pavir.2NG398500, Pavir.2NG400200, Pavir.2NG400300, Pavir.2NG401900, Pavir.2NG406400, Pavir.2NG406500, Pavir.2NG407600, Pavir.2NG407800, Pavir.2NG408500, Pavir.2NG409200, Pavir.2NG409600, Pavir.2NG410400,
Pavir.2NG421200, Pavir.2NG423600, Pavir.2NG424400, Pavir.2NG428500, Pavir.2NG432100, Pavir.2NG435300, Pavir.2NG449700, Pavir.2NG450000, Pavir.2NG454500, Pavir.2NG455300, Pavir.2NG459600, Pavir.2NG460000, Pavir.2NG460300, Pavir.2NG463400, Pavir.2NG463800, Pavir.2NG465300, Pavir.2NG466600, Pavir.2NG468100, Pavir.2NG469400, Pavir.2NG474800, Pavir.2NG480900, Pavir.2NG482800, Pavir.2NG483600, Pavir.2NG486300, Pavir.2NG487900,
Pavir.2NG490500, Pavir.2NG491200, Pavir.2NG493900, Pavir.2NG494400, Pavir.2NG495200, Pavir.2NG497400, Pavir.2NG498300, Pavir.2NG504800, Pavir.2NG511700, Pavir.2NG512700, Pavir.2NG513000, Pavir.2NG513100, Pavir.2NG513600, Pavir.2NG513800, Pavir.2NG517000, Pavir.2NG520700, Pavir.2NG521600, Pavir.2NG526900, Pavir.2NG528600, Pavir.2NG529800, Pavir.2NG531100, Pavir.2NG532500, Pavir.2NG537100, Pavir.2NG541000, Pavir.2NG541500,
Pavir.2NG543200, Pavir.2NG547100, Pavir.2NG549200, Pavir.2NG551600, Pavir.2NG557000, Pavir.2NG557800, Pavir.2NG562800, Pavir.2NG563600, Pavir.2NG564700, Pavir.2NG565500, Pavir.2NG566200, Pavir.2NG570500, Pavir.2NG572300, Pavir.2NG574000, Pavir.2NG574500, Pavir.2NG574800, Pavir.2NG576700, Pavir.2NG580100, Pavir.2NG584800, Pavir.2NG584900, Pavir.2NG585100, Pavir.2NG587100, Pavir.2NG587300, Pavir.2NG588700, Pavir.2NG591800,
Pavir.2NG592500, Pavir.2NG593200, Pavir.2NG594700, Pavir.2NG595100, Pavir.2NG596500, Pavir.2NG596600, Pavir.2NG597800, Pavir.2NG597900, Pavir.2NG600500, Pavir.2NG600600, Pavir.2NG601300, Pavir.2NG610300, Pavir.2NG610500, Pavir.2NG613300, Pavir.2NG613700, Pavir.2NG614100, Pavir.2NG614200, Pavir.2NG616200, Pavir.2NG617500, Pavir.2NG618300, Pavir.2NG626200, Pavir.2NG626300, Pavir.2NG626400, Pavir.2NG630900, Pavir.2NG631200,
Pavir.2NG634200, Pavir.2NG635200, Pavir.2NG636000, Pavir.2NG636900, Pavir.2NG637200, Pavir.2NG638100, Pavir.2NG642600, Pavir.2NG644200, Pavir.2NG644300, Pavir.2NG649500, Pavir.2NG649600, Pavir.2NG649700, Pavir.3KG001800, Pavir.3KG001900, Pavir.3KG002200, Pavir.3KG009600, Pavir.3KG012100, Pavir.3KG013100, Pavir.3KG013300, Pavir.3KG016600, Pavir.3KG018100, Pavir.3KG022500, Pavir.3KG023100, Pavir.3KG023200, Pavir.3KG028200,
Pavir.3KG032100, Pavir.3KG035100, Pavir.3KG038800, Pavir.3KG042900, Pavir.3KG043000, Pavir.3KG043900, Pavir.3KG044000, Pavir.3KG044900, Pavir.3KG047000, Pavir.3KG052700, Pavir.3KG053700, Pavir.3KG054200, Pavir.3KG054600, Pavir.3KG056300, Pavir.3KG061800, Pavir.3KG062900, Pavir.3KG066800, Pavir.3KG067300, Pavir.3KG067700, Pavir.3KG071200, Pavir.3KG071800, Pavir.3KG082600, Pavir.3KG083000, Pavir.3KG083100, Pavir.3KG084600,
Pavir.3KG085800, Pavir.3KG087300, Pavir.3KG090600, Pavir.3KG091400, Pavir.3KG094400, Pavir.3KG097600, Pavir.3KG097700, Pavir.3KG098000, Pavir.3KG101500, Pavir.3KG102500, Pavir.3KG104100, Pavir.3KG104800, Pavir.3KG105500, Pavir.3KG108700, Pavir.3KG109600, Pavir.3KG110300, Pavir.3KG112200, Pavir.3KG113600, Pavir.3KG115000, Pavir.3KG115100, Pavir.3KG116800, Pavir.3KG119100, Pavir.3KG123100, Pavir.3KG128200, Pavir.3KG128400,
Pavir.3KG129500, Pavir.3KG130500, Pavir.3KG130800, Pavir.3KG134500, Pavir.3KG135500, Pavir.3KG135800, Pavir.3KG137900, Pavir.3KG138200, Pavir.3KG138600, Pavir.3KG139600, Pavir.3KG144100, Pavir.3KG144900, Pavir.3KG149700, Pavir.3KG151400, Pavir.3KG153200, Pavir.3KG154900, Pavir.3KG157000, Pavir.3KG159200, Pavir.3KG162300, Pavir.3KG163000, Pavir.3KG164300, Pavir.3KG166300, Pavir.3KG166700, Pavir.3KG172100, Pavir.3KG174400
